Methane metabolism in Leucobacter massiliensis
Subsystem of 1686285.3 (emmamglass/ProbioticsAndWomensHealth), a genome-scale metabolic model of Leucobacter massiliensis. It holds 9 reactions and 12 genes.
The model file names no subsystems; reactions are grouped by the subsystem or pathway that their identifiers have in BiGG, VMH, KEGG or MetaCyc, so a group may be only a fragment of its pathway.
The model names genes by KEGG entries, such as msm:MSMEG_6616. These are probably homologs, not this organism's own genes.

reaction | equation | compartment | EC | gene rule | PMID
rxn38970_c: RXN-2962 | S-(Hydroxymethyl)glutathione + NAD <-> S-Formylglutathione + NADH + H+ | cytosol | 1.-.-.-, 1.1.1.284 | msm:MSMEG_6616 or leu:Leucomu_10605 | -
rxn38706_c: S-FORMYLGLUTATHIONE-HYDROLASE-RXN | H2O + S-Formylglutathione <-> GSH + Formate + H+ | cytosol | 3.1.2.12 | srd:SD10_06820 | -
rxn31335_c: Fructose-Bisphosphate Aldolase, Putative | Glycerone-phosphate + Glyceraldehyde3-phosphate <-> D-fructose-1,6-bisphosphate | cytosol | 4.1.2.13 | cap:CLDAP_34980 or ltr:EVS81_05340 | -
rxn31218_c: Fructose-1,6-Bisphosphatase, Putative / D-Fructose-1,6-Bisphosphate 1-Phosphohydrolase, Putative / Fbpase, Putative | D-fructose-1,6-bisphosphate + H2O <-> D-fructose-6-phosphate + Phosphate | cytosol | 3.1.3.11 | leu:Leucomu_03290 | -
rxn34257_c: Phosphofructokinase | ATP + D-fructose-6-phosphate <-> ADP + H+ + D-fructose-1,6-bisphosphate | cytosol | 2.7.1.11 | ltr:EVS81_11810 | -
rxn15964_c: 5,10-methylenetetrahydromethanopterin:glycine hydroxymethyltransferase | H4MPT + L-Serine <-> 5,10-Methylenetetrahydromethanopterin + H2O + Glycine | cytosol | 2.1.2.-, 2.1.2.1 | ary:ATC04_04495 or rgl:CS053_14505 or leu:Leucomu_12325 | -
rxn16236_c: L-glutamate:coenzyme F420-0 ligase (GDP-forming) | 10-[(2S,3S,4R)-5-{[(1S)-1-carboxylatoethyl phosphonato]oxy}-2,3,4-trihydroxypentyl]-8-hydroxy- 2,4-dioxo-2H,3H,4H,10H-pyrimido[4,5-b]quinolin-3-ide + L-Glutamate + GTP -> Coenzyme F420-1 + Phosphate + GDP + H+ | cytosol | 6.3.2.31 | rrd:RradSPS_0882 | -
rxn16237_c: L-glutamate:coenzyme F420-1 ligase (GDP-forming) | Coenzyme F420-1 + L-Glutamate + GTP -> Coenzyme F420 + Phosphate + GDP + H+ | cytosol | 6.3.2.34 | rrd:RradSPS_0882 | -
rxn16238_c: L-glutamate:coenzyme gamma-F420-2 (ADP-forming) | ATP + L-Glutamate + Coenzyme F420 -> 5-O-({[(2S)-1-{[(1S)-1-carboxylato-4-{[(1S)-1-carboxylato-4-{[(1S)-1,3-dicarboxylatopropyl]amino}-4-oxobutyl]amino}-4-oxobutyl]amino}-1-oxopropan-2-yl]oxy}phosphinato)-1-deoxy-1-(8-hydroxy-2,4-dioxo-2H-pyrimido[4,5-b]quinolin-3-id-10(4H)-yl)-D-ribitol + ADP + Phosphate + H+ | cytosol | 6.3.2.32 | cman:A9D14_02485 | -